Thiosulfate disproportionation III (rhodanese)

Organism: Daucus carota
Source: Plant Reactome R-DCA-1119581; GO: sulfur compound metabolic process (GO:0006790)

Inferred computationally, by protein orthology, from the curated rice pathway; names of forms and residue numbers follow that pathway's proteins.

Part of: Inorganic nutrients metabolism

Steps:

Step 1. thiosulfate+hydrogen cyanide->sulfite+thiocyanate
HCN + thiosulfate -> H2SO3 + thiocyanate
Compartment: cytosol
Catalysed by: Homologues of thiosulfate sulfurtransferase, thiosulfate-cyanide sulfurtransferase activity (EC 2.8.1.1)
Where:
  HCN = hydrogen cyanide
  H2SO3 = sulfurous acid
  Homologues of thiosulfate sulfurtransferase = any of LOC108224068, LOC108193004

Genes (2): LOC108193004, LOC108224068